Gluconeogenesis in Flavobacterium johnsoniae UW101 ATCC 17061

Genome GCF_000016645.1 (Bacteroidota); 3 of 6 orthologous groups present.

- PpsA, Phosphoenolpyruvate synthase/pyruvate phosphate dikinase (COG0574; EC 2.7.9.1;EC 2.7.9.2): FJOH_RS12410 (WP_012024453.1, 625 aa)
- PckA, Phosphoenolpyruvate carboxykinase, ATP-dependent (COG1866; EC 4.1.1.49): FJOH_RS07100 (WP_012023446.1, 534 aa)
- Fbp, Fructose-1,6-bisphosphatase (COG0158; EC 3.1.3.11): FJOH_RS02815 (WP_012022624.1, 334 aa)
Not found in this genome: PckG (COG1274), FbpC (COG3855), SuhB (COG0483)
